Organism: Paenibacillus naphthalenovorans. Proteins placed by automatic annotation (unreviewed entries).

Sub-pathway: L-serine from 3-phospho-D-glycerate
Step 1 of 3: phosphoglycerate dehydrogenase (EC 1.1.1.95); 2-oxoglutarate reductase (EC 1.1.1.399). Genes: IJ22_23480 (A0A0U2ULA2)
  (2R)-3-phosphoglycerate + NAD(+) = 3-phosphooxypyruvate + NADH + H(+) [RHEA:12641]
  (R)-2-hydroxyglutarate + NAD(+) = 2-oxoglutarate + NADH + H(+) [RHEA:49612]
Step 2 of 3: phosphoserine transaminase (EC 2.6.1.52). Genes: serC (IJ22_03480, A0A0U2UFP7)
  O-phospho-L-serine + 2-oxoglutarate = 3-phosphooxypyruvate + L-glutamate [RHEA:14329]
  4-(phosphooxy)-L-threonine + 2-oxoglutarate = (R)-3-hydroxy-2-oxo-4-phosphooxybutanoate + L-glutamate [RHEA:16573]

Pathway: L-serine biosynthesis (amino-acid biosynthesis) in Paenibacillus naphthalenovorans.
